Thiamine diphosphate biosynthesis in Cladophialophora yegresii CBS 114405

Class: Cofactor biosynthesis. Proteins placed by automatic annotation (unreviewed entries).

Sub-pathway: thiamine diphosphate from thiamine
Step 1 of 1: thiamine diphosphokinase (EC 2.7.6.2). Genes: A1O7_10163 (W9VGQ7)
  thiamine + ATP = thiamine diphosphate + AMP + H(+) [RHEA:11576]

Sub-pathway: thiamine phosphate from 4-amino-2-methyl-5-diphosphomethylpyrimidine and 4-methyl-5-(2-phosphoethyl)-thiazole
Step 1 of 1: thiamine phosphate synthase (EC 2.5.1.3); hydroxyethylthiazole kinase (EC 2.7.1.50). Genes: A1O7_09836 (W9VQR3)
  4-methyl-5-(2-phosphooxyethyl)-thiazole + 4-amino-2-methyl-5-(diphosphooxymethyl)pyrimidine + H(+) = thiamine phosphate + diphosphate [RHEA:22328]
  2-[(2R,5Z)-2-carboxy-4-methylthiazol-5(2H)-ylidene]ethyl phosphate + 4-amino-2-methyl-5-(diphosphooxymethyl)pyrimidine + 2 H(+) = thiamine phosphate + CO2 + diphosphate [RHEA:47844]
  2-(2-carboxy-4-methylthiazol-5-yl)ethyl phosphate + 4-amino-2-methyl-5-(diphosphooxymethyl)pyrimidine + 2 H(+) = thiamine phosphate + CO2 + diphosphate [RHEA:47848]
  5-(2-hydroxyethyl)-4-methylthiazole + ATP = 4-methyl-5-(2-phosphooxyethyl)-thiazole + ADP + H(+) [RHEA:24212]
